polyisoprenoid biosynthesis

Organism: Zea mays CML247
Source: MaizeGDB_E2P2_CML247 E2P2 pathway table (computationally predicted pathway/genome database)

Reaction steps:
1. geranyl diphosphate + 3-methylbut-3-en-1-yl diphosphate => (2E,6E)-farnesyl diphosphate + diphosphate (EC 2.5.1.10; FPPSYN-RXN)
   enzyme: (2E,6E)-farnesyl diphosphate synthase, encoded by Zm00023ab110930, Zm00023ab159860, Zm00023ab334950, Zm00023ab352720, Zm00023ab372130
2. (2E,6E)-farnesyl diphosphate + 3-methylbut-3-en-1-yl diphosphate => 2-cis,6-trans,10-trans-geranylgeranyl diphosphate + diphosphate (EC 2.5.1; RXN0-5180)
   no enzyme is linked to this step in the database
3. a di-trans, poly-cis-polyisoprenyl diphosphate + 3-methylbut-3-en-1-yl diphosphate => diphosphate + a di-trans, poly-cis-polyisoprenyl diphosphate (EC 2.5.1; UPPSYN-RXN)
   no enzyme is linked to this step in the database
   follows step 1
4. an all-trans-polyisoprenyl diphosphate + 3-methylbut-3-en-1-yl diphosphate => an all-trans-polyisoprenyl diphosphate + diphosphate (EC 2.5.1; OPPSYN-RXN)
   no enzyme is linked to this step in the database
   follows step 1

Genes (5): Zm00023ab110930, Zm00023ab159860, Zm00023ab334950, Zm00023ab352720, Zm00023ab372130

Identifier: PWYQT-4449
Pathway class: Cofactor, Carrier, and Vitamin Biosynthesis
Linked pathways: geranyl diphosphate -> geranyl diphosphate biosynthesis; all-trans-nonaprenyl diphosphate -> plastoquinol-9 biosynthesis I

Summary (from the reference record of this pathway):
General Information: Polyisoprenoid alcohols, such as polyisoprenols, are ubiquitous (even though they can be minor components) in membranes of most living organisms from bacteria, plants and mammals. They are hydrophobic linear polymers, consisting of up to twenty isoprene residues or a hundred carbon atoms (or many more in plants especially), linked head-to-tail, with a hydroxy group at one end (α-residue) and a hydrogen atom at the other (ω-end). In, polyprenols the α-residue has a double bond, which distinguishes them from the a dolichols (or dihydropolyprenols) where the double bond in the α-residue is hydroxylated. Polyisoprenoid alcohols are further differentiated by the geometrical configuration of the double bonds into three subgroups: (i) ω-di-trans-poly-cis-α, ω-tri-trans-poly-cis-α (rubber) (both subgroups are represented by the a cis,trans-polyisoprenyl diphosphate branch of this pathway), and ω-all-trans-α (an all-trans-polyisoprenyl diphosphate branch). For many years, it was assumed that polyprenols were only present in bacteria and plants, especially photosynthetic tissues, whereas dolichols were found in mammals or yeasts, but it is now known that dolichols can also occur at low levels in bacteria and plants and polyprenols in animal cells. Within a given species, components of one chain-length may predominate, but other homologues are usually present. The chain length of the main polyisoprenoid alcohols varies from 11 isoprene units in eubacteria, to 16 or 17 in Drosophila, 15 and 16 in yeasts, 19 in hamsters and 20 in pigs and humans. In plants, the range is from 8 to 22 units, but some species of plant have an additional class of polyprenols with up to 5000 units (rubbers [PMID 10803889]). In tissues, polyisoprenoid alcohols can be present in the free form, esterified with acetate or fatty acids, phosphorylated or monoglycosylated phosphorylated (various forms), depending on species and tissue. In Arabidopsis and many other higher plants, one of the most common trans-polyisoprenol is all-trans-nonaprenyl diphosphate, which contains nine isoprene units and is essential in the biosynthesis of plant quinones, such as ubiquinone-9 (UQ-9) and plastoquinone-9 (PQ-9) [PMID 12437513]. Plastoquinone and ubiquinone are known to be major prenylquinones in plants. Plastoquinone is essential for photosynthetic electron transfer in the chloroplast and ubiquinone is essential for respiratory electron transfer in the mitochondrion. Both quinones have the isoprenylated tail in the quinone structure moiety and the length of the prenyl side chain differs between species. Most plants possess nine or 10 units of the isoprenoid side chain of plastoquinone and ubiquinone: Arabidopsis contains PQ-9 and UQ-9. Two polyprenyl diphosphate synthases catalyzing this reaction have been identified in Arabidopsis (SPS1 and SPS2). SPS1 was shown to catalyze the formation of a range of polyprenyl diphosphate products when incubated in the presence of isopentenyl diphosphate and (2E,6E)-farnesyl diphosphate or geranylgeranyl diphosphate [PMID 15653808].
